# Arginine biosynthesis - Metabacillus dongyingensis
KEGG pathway mdg00220
Organism: Metabacillus dongyingensis (Prokaryotes > Bacteria > Bacilli > Metabacillus)
Projected from a reference pathway through KEGG orthologs, so not all of it need apply to this organism.
Class: Metabolism > Amino acid metabolism

## Ornithine biosynthesis, glutamate => ornithine (module M00028, complete in this genome)
(1) L-Glutamate => N-Acetyl-L-glutamate. Acetyl-CoA + L-Glutamate <=> CoA + N-Acetyl-L-glutamate (R00259, EC 2.3.1.1). Catalysed by glutamate N-acetyltransferase / amino-acid N-acetyltransferase: argJ (K8L98_05750).
(2) N-Acetyl-L-glutamate => N-Acetyl-L-glutamate 5-phosphate. ATP + N-Acetyl-L-glutamate <=> ADP + N-Acetyl-L-glutamate 5-phosphate (R02649, EC 2.7.2.8). Catalysed by acetylglutamate kinase: argB (K8L98_05755).
(3) N-Acetyl-L-glutamate 5-phosphate => N-Acetyl-L-glutamate 5-semialdehyde. N-Acetyl-L-glutamate 5-semialdehyde + Orthophosphate + NADP+ <=> N-Acetyl-L-glutamate 5-phosphate + NADPH + H+ (R03443, EC 1.2.1.38). Catalysed by N-acetyl-gamma-glutamyl-phosphate reductase: argC (K8L98_05745).
(4) N-Acetyl-L-glutamate 5-semialdehyde => N-Acetylornithine. N-Acetylornithine + 2-Oxoglutarate <=> N-Acetyl-L-glutamate 5-semialdehyde + L-Glutamate (R02283, EC 2.6.1.11). Catalysed by acetylornithine/N-succinyldiaminopimelate aminotransferase: K8L98_05760.
(5) N-Acetylornithine => L-Ornithine. N-Acetylornithine + H2O <=> Acetate + L-Ornithine (R00669, EC 3.5.1.16). Catalysed by acetylornithine deacetylase: K8L98_14370, K8L98_03115. Alternatively: N-Acetylornithine + L-Glutamate <=> L-Ornithine + N-Acetyl-L-glutamate (R02282, EC 2.3.1.35). Catalysed by glutamate N-acetyltransferase / amino-acid N-acetyltransferase: argJ.

## Arginine biosynthesis, ornithine => arginine (module M00844, complete in this genome)
(1) Carbamoyl phosphate + L-Ornithine => L-Citrulline. Carbamoyl phosphate + L-Ornithine <=> Orthophosphate + L-Citrulline (R01398, EC 2.1.3.3). Catalysed by ornithine carbamoyltransferase: argF (K8L98_05775).
(2) L-Citrulline + L-Aspartate => N-(L-Arginino)succinate. ATP + L-Citrulline + L-Aspartate <=> AMP + Diphosphate + N-(L-Arginino)succinate (R01954, EC 6.3.4.5). Catalysed by argininosuccinate synthase: K8L98_19150.
(3) N-(L-Arginino)succinate => L-Arginine + Fumarate. N-(L-Arginino)succinate <=> Fumarate + L-Arginine (R01086, EC 4.3.2.1). Catalysed by argininosuccinate lyase: argH (K8L98_07010), argH (K8L98_19145).

## Further reactions
  N-Acetyl-L-citrulline => L-Citrulline. N-Acetyl-L-citrulline + H2O <=> Acetate + L-Citrulline (R09107, EC 3.5.1.16). Catalysed by acetylornithine deacetylase: K8L98_14370, K8L98_03115.
  Ammonia => L-Glutamine. ATP + L-Glutamate + Ammonia <=> ADP + Orthophosphate + L-Glutamine (R00253, EC 6.3.1.2). Catalysed by glutamine synthetase: glnA (K8L98_12050).
  L-Arginine => L-Ornithine + Urea. L-Arginine + H2O <=> L-Ornithine + Urea (R00551, EC 3.5.3.1). Catalysed by arginase: rocF (K8L98_01040).
  L-Glutamate <=> Ammonia. L-Glutamate + NAD+ + H2O <=> 2-Oxoglutarate + Ammonia + NADH + H+ (R00243, EC 1.4.1.2). Catalysed by glutamate dehydrogenase: K8L98_16620, K8L98_04370.
  L-Arginine <=> L-Citrulline. 2 L-Arginine + 3 Reduced flavodoxin + 4 Oxygen <=> 2 L-Citrulline + 2 Nitric oxide + 3 Oxidized flavodoxin + 4 H2O (R11711, EC 1.14.14.47). Catalysed by nitric-oxide synthase, bacterial: K8L98_03050.
  L-Glutamine => Ammonia. L-Glutamine + H2O <=> L-Glutamate + Ammonia (R00256, EC 3.5.1.2). Catalysed by glutaminase: glsA (K8L98_10230), K8L98_02105; phosphoribosylformylglycinamidine synthase subunit PurQ / glutaminase: purQ (K8L98_01785).
  2-Oxoglutarate => L-Glutamate. L-Aspartate + 2-Oxoglutarate <=> Oxaloacetate + L-Glutamate (R00355, EC 2.6.1.1). Catalysed by aspartate aminotransferase: K8L98_16290.

## Modules complete in this genome
  Ornithine biosynthesis, glutamate => ornithine (M00028)
  Arginine biosynthesis, ornithine => arginine (M00844)
